Organism: Secundilactobacillus kimchicus JCM 15530. Proteins placed by automatic annotation (unreviewed entries).

Sub-pathway: L-histidine from 5-phospho-alpha-D-ribose 1-diphosphate
Step 1 of 9: ATP phosphoribosyltransferase (EC 2.4.2.17). Genes: hisG (FC96_GL002342, A0A0R1HT06)
  1-(5-phospho-beta-D-ribosyl)-ATP + diphosphate = 5-phospho-alpha-D-ribose 1-diphosphate + ATP [RHEA:18473]
Step 2 of 9: phosphoribosyl-ATP diphosphatase (EC 3.6.1.31). Genes: hisE (FC96_GL002349, A0A0R1HWA4)
  1-(5-phospho-beta-D-ribosyl)-ATP + H2O = 1-(5-phospho-beta-D-ribosyl)-5'-AMP + diphosphate + H(+) [RHEA:22828]
Step 3 of 9: phosphoribosyl-AMP cyclohydrolase (EC 3.5.4.19); phosphoribosyl-ATP diphosphatase (EC 3.6.1.31). Genes: hisI (FC96_GL002348, A0A0R1HPV9)
  1-(5-phospho-beta-D-ribosyl)-5'-AMP + H2O = 1-(5-phospho-beta-D-ribosyl)-5-[(5-phospho-beta-D-ribosylamino)methylideneamino]imidazole-4-carboxamide [RHEA:20049]
  1-(5-phospho-beta-D-ribosyl)-ATP + H2O = 1-(5-phospho-beta-D-ribosyl)-5'-AMP + diphosphate + H(+) [RHEA:22828]
Step 4 of 9: 1-(5-phosphoribosyl)-5-[(5-phosphoribosylamino)methylideneamino]imidazole-4-carboxamide isomerase (EC 5.3.1.16). Genes: hisA (FC96_GL002346, A0A0R1HXP8)
  1-(5-phospho-beta-D-ribosyl)-5-[(5-phospho-beta-D-ribosylamino)methylideneamino]imidazole-4-carboxamide = 5-[(5-phospho-1-deoxy-D-ribulos-1-ylimino)methylamino]-1-(5-phospho-beta-D-ribosyl)imidazole-4-carboxamide [RHEA:15469]
Step 5 of 9: imidazole glycerol-phosphate synthase (EC 4.3.2.10). Genes: hisF (FC96_GL002347, A0A0R1HMK9)
  5-[(5-phospho-1-deoxy-D-ribulos-1-ylimino)methylamino]-1-(5-phospho-beta-D-ribosyl)imidazole-4-carboxamide + L-glutamine = D-erythro-1-(imidazol-4-yl)glycerol 3-phosphate + 5-amino-1-(5-phospho-beta-D-ribosyl)imidazole-4-carboxamide + L-glutamate + H(+) [RHEA:24793]
Step 5 of 9: imidazole glycerol-phosphate synthase (EC 4.3.2.10); glutaminase (EC 3.5.1.2). Genes: hisH (FC96_GL002345, A0A0R1HM91)
  5-[(5-phospho-1-deoxy-D-ribulos-1-ylimino)methylamino]-1-(5-phospho-beta-D-ribosyl)imidazole-4-carboxamide + L-glutamine = D-erythro-1-(imidazol-4-yl)glycerol 3-phosphate + 5-amino-1-(5-phospho-beta-D-ribosyl)imidazole-4-carboxamide + L-glutamate + H(+) [RHEA:24793]
  L-glutamine + H2O = L-glutamate + NH4(+) [RHEA:15889]
Step 6 of 9: imidazoleglycerol-phosphate dehydratase (EC 4.2.1.19). Genes: hisB (FC96_GL002344, A0A0R1HLK6)
  D-erythro-1-(imidazol-4-yl)glycerol 3-phosphate = 3-(imidazol-4-yl)-2-oxopropyl phosphate + H2O [RHEA:11040]
Step 7 of 9: histidinol-phosphate transaminase (EC 2.6.1.9). Genes: hisC (FC96_GL002350, A0A0R1HMQ0)
  L-histidinol phosphate + 2-oxoglutarate = 3-(imidazol-4-yl)-2-oxopropyl phosphate + L-glutamate [RHEA:23744]
Step 8 of 9: histidinol-phosphatase (EC 3.1.3.15). Genes: FC96_GL002340 (A0A0R1HVU8)
  L-histidinol phosphate + H2O = L-histidinol + phosphate [RHEA:14465]
Step 9 of 9: histidinol dehydrogenase (EC 1.1.1.23). Genes: hisD (FC96_GL002343, A0A0R1HUY9)
  L-histidinol + 2 NAD(+) + H2O = L-histidine + 2 NADH + 3 H(+) [RHEA:20641]

Not placed at a step:
Other members. Genes: hisZ (FC96_GL002341, A0A0R1HVY6)

Pathway: L-histidine biosynthesis (amino-acid biosynthesis) in Secundilactobacillus kimchicus JCM 15530.
